# Histidine metabolism - Campylobacter peloridis
KEGG pathway cpel00340
Organism: Campylobacter peloridis (Prokaryotes > Bacteria > Campylobacterota > Campylobacter)
Genes are placed on KEGG's reference pathway by orthology. The organism may not use every step.
Class: Metabolism > Amino acid metabolism

## Reactions
  5-Phospho-alpha-D-ribose 1-diphosphate <=> 1-(5-Phospho-D-ribosyl)-ATP. 1-(5-Phospho-D-ribosyl)-ATP + Diphosphate <=> ATP + 5-Phospho-alpha-D-ribose 1-diphosphate (R01071, EC 2.4.2.17). Catalysed by ATP phosphoribosyltransferase: hisG (CPEL_0099).

## Modules complete in this genome
  Histidine biosynthesis, PRPP => histidine (M00026)
